Glycolysis in Pseudorhodobacter turbinis

Class: Carbohydrate degradation. Proteins placed by automatic annotation (unreviewed entries).

Sub-pathway: D-glyceraldehyde 3-phosphate and glycerone phosphate from D-glucose
Step 2 of 4: glucose-6-phosphate isomerase (EC 5.3.1.9). Genes: pgi (EOK75_20090, A0A4P8EL05)
  alpha-D-glucose 6-phosphate = beta-D-fructose 6-phosphate [RHEA:11816]

Sub-pathway: D-glyceraldehyde 3-phosphate from glycerone phosphate
Step 1 of 1: triose-phosphate isomerase (EC 5.3.1.1). Genes: tpiA (EOK75_13845, A0A4P8EJ74)
  D-glyceraldehyde 3-phosphate = dihydroxyacetone phosphate [RHEA:18585]

Sub-pathway: pyruvate from D-glyceraldehyde 3-phosphate
Step 2 of 5: phosphoglycerate kinase (EC 2.7.2.3). Genes: pgk (EOK75_01640, A0A4V1E0H2)
  (2R)-3-phosphoglycerate + ATP = (2R)-3-phospho-glyceroyl phosphate + ADP [RHEA:14801]
Step 3 of 5: phosphoglycerate mutase (2,3-diphosphoglycerate-dependent) (EC 5.4.2.11); phosphoglycerate mutase (2,3-diphosphoglycerate-independent) (EC 5.4.2.12). Genes: gpmI (EOK75_09730, A0A4P8EGG4)
  (2R)-2-phosphoglycerate = (2R)-3-phosphoglycerate [RHEA:15901]
Step 4 of 5: phosphopyruvate hydratase (EC 4.2.1.11). Genes: eno (EOK75_01670, A0A4P8ECM4)
  (2R)-2-phosphoglycerate = phosphoenolpyruvate + H2O [RHEA:10164]
Step 5 of 5: pyruvate kinase (EC 2.7.1.40). Genes: pyk (EOK75_07900, A0A4P8EFV7)
  pyruvate + ATP = phosphoenolpyruvate + ADP + H(+) [RHEA:18157]

Not placed at a step:
Other members. Genes: EOK75_01635 (A0A4P8ED71)
